Hedgehog 'on' state

Organism: Gallus gallus
Source: Reactome R-GGA-5632684

Inferred computationally, by protein orthology, from the curated human pathway; names of forms and residue numbers follow that pathway's proteins.

References, PMID: 23719536, 20395968, 21801010, 21502959

Parent pathway: Signaling by Hedgehog
Sub-pathways:
- Activation of SMO
- Ligand-receptor interactions

Steps, following the curated links (steps without a link are placed after those that make their inputs):

Step 1. ULK3:SUFU dissociates
Inputs: ULK3:SUFU
Outputs: SUFU + ULK3
Location: ciliary tip
Where:
  ULK3:SUFU = complex of SUFU, ULK3
References, PMID: 23719536, 20643644, 19878745, 19305393, 22391301
Leads to: step 5

Step 2. GLI proteins bind SUFU
Inputs: GLI1,2,3 + SUFU
Outputs: GLI:SUFU
Location: cytosol
Where:
  GLI1,2,3 = any of GLI1, GLI2, GLI3
  GLI:SUFU = complex of GLI1,2,3, SUFU
References, PMID: 16155214, 16459298, 19533801, 20360384, 19684112, 12068298, 19622347, 16061793, 11960000, 10433824, 20956384, 14611647, 9601642, 24854174, 19371734, 10564661, 12426310
Leads to: step 3

Step 3. GLI:SUFU translocates to the ciliary tip in response to Hh signaling
Inputs: GLI:SUFU [cytosol]
Outputs: GLI:SUFU [ciliary tip]
Activated by: KIF7 [ciliary tip]
References, PMID: 20360384, 16459297, 19684112, 21695114, 19592253, 24582806, 20956384, 23719536, 19666503, 20844016, 19549984, 16611981, 20154143, 19996169
Leads to: step 4

Step 4. GLI:SUFU dissociates
Inputs: GLI:SUFU
Outputs: GLI1,2,3 + SUFU
Location: ciliary tip
Activated by: p6S, T-SMO dimer:EVC2:EVC [ciliary membrane]
Where:
  p6S, T-SMO dimer:EVC2:EVC = complex of EVC2:EVC, p6S, T-SMO dimer
  EVC2:EVC = complex of EVC2, EVC
  p6S, T-SMO dimer = complex of 2 phospho-SMO
  phospho-SMO: with O-phospho-L-serine at 588, O-phospho-L-serine at 590, O-phospho-L-threonine at 593, O-phospho-L-serine at 595, O-phospho-L-serine at 611, O-phospho-L-serine at 615, O-phospho-L-serine at 616
References, PMID: 23719536, 20360384, 23332756, 22007132, 16611981, 20016067, 24845016, 20154143, 20889716, 20956384, 19996169
Leads to: step 5

Step 5. ULK3 phosphorylates GLI
Inputs: GLI1,2,3 [ciliary tip] + ATP [cilium]
Outputs: p-GLI1,2,3 [ciliary tip] + ADP [cilium]
Catalysed by: ULK3 [ciliary tip], protein serine/threonine kinase activity (EC 2.7.11.-)
Where:
  p-GLI1,2,3 = any of p-GLI2, p-GLI1, p-GLI3
  p-GLI2: with phosphorylated residue
  p-GLI1: with phosphorylated residue
  p-GLI3: with phosphorylated residue
References, PMID: 12050670, 20643644, 19878745, 18455992, 18827223, 12138125, 22391301
Leads to: step 6

Step 6. GLI translocates to the nucleus
Inputs: p-GLI1,2,3 [ciliary tip]
Outputs: p-GLI1,2,3 [nucleoplasm]
References, PMID: 23719536, 20360384, 16611981, 20154143, 20956384, 19996169

Step 7. NUMB binds ITCH
Inputs: ITCH(1-903) [cytosol] + NUMB [plasma membrane]
Outputs: NUMB:ITCH [cytosol]
Where:
  NUMB:ITCH = complex of ITCH(1-903), NUMB
References, PMID: 17115028, 20818436
Leads to: step 8
Leads on, in another pathway, to: NUMB:ITCH bind and ubiquitnate GLI1 (in Degradation of GLI1 by the proteasome)

Step 8. NUMB:ITCH binds GLI1
Inputs: GLI1 + NUMB:ITCH
Outputs: GLI1:NUMB:ITCH
Location: cytosol
Where:
  GLI1:NUMB:ITCH = complex of GLI1, NUMB:ITCH
References, PMID: 17115028, 16421275, 20818436
Leads to: step 9

Step 9. NUMB:ITCH ubiquitinates GLI1
Inputs: GLI1:NUMB:ITCH + ubiquitin
Outputs: ub-GLI1:NUMB:ITCH
Location: cytosol
Catalysed by: GLI1:NUMB:ITCH, ubiquitin protein ligase activity (active unit: ITCH(1-903)) (EC 2.3.2.-)
Where:
  ubiquitin = any of UBA52(1-76), ubiquitin (RPS27A), RPS27A(1-76)
  ub-GLI1:NUMB:ITCH = complex of ub-GLI1, NUMB:ITCH
  ub-GLI1: with ubiquitinylated lysine
References, PMID: 17115028, 16421275, 20818436
Leads to: step 10

Step 10. ub-GLI is degraded by the proteasome
Inputs: ub-GLI1:NUMB:ITCH
Outputs: ubiquitin + NUMB:ITCH
Location: cytosol
Catalysed by: 26S proteasome, endopeptidase activity
Where:
  26S proteasome = complex of 19S regulatory particle, 20S core particle
  19S regulatory particle = complex of 19S RP base, 19S RP lid
  19S RP base = complex of PSMC4:PSMC5, PSMC3:PSMC6, PSMD1, PSMC2:PSMC1:PSMD2, ADRM1
  PSMC4:PSMC5 = complex of Ghost homologue of PSMC4, PSMC5
  PSMC3:PSMC6 = complex of PSMC3, PSMC6
  PSMC2:PSMC1:PSMD2 = complex of PSMC2:PSMC1, PSMD2
  PSMC2:PSMC1 = complex of PSMC2 (RCJMB04_2j13), PSMC1
  19S RP lid = complex of 19S RP lid particle 2, PSMD8
  19S RP lid particle 2 = complex of 19S RP Lid Module 1, 19S RP lid particle 3
  19S RP Lid Module 1 = complex of PSMD7:PSMD12:PSMD13:PSMD14, PSMD11
  PSMD7:PSMD12:PSMD13:PSMD14 = complex of PSMD7, PSMD12, PSMD13, PSMD14
  19S RP lid particle 3 = complex of PSMD3, Ghost homologue of SEM1, PSMD6
  20S core particle = complex of 2 20S CP outer ring, 2 20S CP inner ring
  20S CP outer ring = complex of PSMA7, PSMA2, PSMA3 (RCJMB04_6b22), PSMA6, PSMA5, PSMA1, Ghost homologue of PSMA4
  20S CP inner ring = complex of Ghost homologue of PSMB3, PSMB1, cpsmb7, Ghost homologue of PSMB6, Ghost homologue of PSMB5, Ghost homologue of PSMB2, PSMB4
References, PMID: 17115028, 16421275, 20818436

Step 11. phosphorylated GLI proteins bind SPOP:CUL3:RBX1
Inputs: SPOP:CUL3:RBX1 + 2p-GLI2,3
Outputs: 2p-GLI:SPOP:CUL3:RBX1
Location: nucleoplasm
Activated by: DZIP1
Where:
  SPOP:CUL3:RBX1 = complex of 2 RBX1, 2 CUL3, SPOP dimer
  SPOP dimer = any of SPOP dimer, SPOP:SPOPL
  SPOP:SPOPL = complex of SPOP, SPOPL
  2p-GLI2,3 = any of 2p-GLI2, 2p-GLI3
  2p-GLI2: with 2 x phosphorylated residue
  2p-GLI3: with 2 x phosphorylated residue
  2p-GLI:SPOP:CUL3:RBX1 = complex of SPOP:CUL3:RBX1, 2p-GLI2,3
References, PMID: 19818708, 24072710, 20360384, 23955340, 19684112, 14528312, 15115751, 16740475, 15198976, 20487519, 20014402, 20956384, 19852954, 21878643, 16651542, 19955409, 20154143, 9874371
Leads to: step 12

Step 12. SPOP:CUL3:RBX1 ubiquitinates GLI2,3
Inputs: Ubiquitin + 2p-GLI:SPOP:CUL3:RBX1
Outputs: ub-2p-GLI2,3:SPOP:CUL3:RBX1
Location: nucleoplasm
Catalysed by: 2p-GLI:SPOP:CUL3:RBX1, ubiquitin protein ligase activity (active unit: RBX1) (EC 2.3.2.-)
Where:
  Ubiquitin = any of UBA52(1-76), ubiquitin (RPS27A), RPS27A(1-76)
  ub-2p-GLI2,3:SPOP:CUL3:RBX1 = complex of SPOP:CUL3:RBX1, ub-2p-GLI2,3
  ub-2p-GLI2,3 = any of ub-2p-GLI2, ub-2p-GLI3
  ub-2p-GLI2: with 2 x phosphorylated residue, ubiquitinylated lysine
  ub-2p-GLI3: with 2 x phosphorylated residue, ubiquitinylated lysine
References, PMID: 20360384, 19684112, 16740475, 16651542, 19955409, 20154143, 20956384, 9874371
Leads to: step 13

Step 13. GLI2,3 are degraded by the proteasome
Inputs: ub-2p-GLI2,3:SPOP:CUL3:RBX1
Outputs: SPOP:CUL3:RBX1 + Ubiquitin
Location: nucleoplasm
Catalysed by: 26S proteasome, endopeptidase activity
References, PMID: 20360384, 19684112, 19955409, 20154143, 20956384

Step 14. SMURF1/2 dissociates from ub-PTCH1
Inputs: ub-PTCH1:SMURF [ciliary membrane]
Outputs: SMURF [cytosol] + ub-PTCH1 [ciliary membrane]
Where:
  ub-PTCH1:SMURF = complex of SMURF, ub-PTCH1
  SMURF = any of SMURF2, SMURF1
  ub-PTCH1: with ubiquitinylated lysine
References, PMID: 24302888, 24925320
Leads to: step 15

Step 15. PTCH is internalized
Inputs: ub-PTCH1 [ciliary membrane]
Outputs: ub-PTCH1 [endocytic vesicle membrane]
References, PMID: 10966113, 16136078, 18497258, 24302888, 17641202, 24925320

Step 16. GPR161 is internalized
Inputs: GPR161 [ciliary membrane]
Outputs: GPR161 [endocytic vesicle membrane]
References, PMID: 20360384, 23332756, 24845016, 20889716, 20956384, 17641202

Step 17. GLI proteins bind CDC73
Inputs: CDC73 + 2p-GLI1,2,3
Outputs: CDC73:2p-GLI
Location: nucleoplasm
Where:
  2p-GLI1,2,3 = any of 2p-GLI1, 2p-GLI2, 2p-GLI3
  2p-GLI1: with 2 x phosphorylated residue
  CDC73:2p-GLI = complex of CDC73, 2p-GLI1,2,3
References, PMID: 19368795, 22982193

Genes (sub-pathways included) (57): ADRM1, CDC73, CDON, CSNK1A1, CUL3, DHH, DZIP1, EFCAB7, EVC, EVC2, GLI1, GLI2, GLI3, GPR161, GRK2, HHIP, IHH, IQCE, ITCH, KIF7, NUMB, PSMA1, PSMA2, PSMA5, PSMA6, PSMA7, PSMB1, PSMB4, PSMC1, PSMC3, PSMC5, PSMC6, PSMD1, PSMD11, PSMD12, PSMD13, PSMD14, PSMD2, PSMD3, PSMD6, PSMD7, PSMD8, PTCH1, RBX1, RCJMB04_2j13, RCJMB04_6b22, RPS27A, SHH, SMO, SMURF1, SMURF2, SPOP, SPOPL, SUFU, UBA52, ULK3, cpsmb7